A KEGG organism pathway
Organism: Acholeplasma oculi (Prokaryotes > Bacteria > Mycoplasmatota > Acholeplasma)
The steps and any description are KEGG's general ones. This genome's genes are matched to them by orthology.

Reactions
- Acetoacetyl-CoA => Acetyl-CoA. 2 Acetyl-CoA <=> CoA + Acetoacetyl-CoA (R00238, EC 2.3.1.9). Catalysed by acetyl-CoA C-acetyltransferase: fadI (Aocu_06470).
- Enzyme N6-(dihydrolipoyl)lysine => Enzyme N6-(lipoyl)lysine. Enzyme N6-(dihydrolipoyl)lysine + NAD+ <=> Enzyme N6-(lipoyl)lysine + NADH + H+ (R07618, EC 1.8.1.4). Catalysed by dihydrolipoyl dehydrogenase: lpd (Aocu_00930).
- 4-Trimethylammoniobutanal => 4-Trimethylammoniobutanoate. 4-Trimethylammoniobutanal + NAD+ + H2O <=> 4-Trimethylammoniobutanoate + NADH + H+ (R03283, EC 1.2.1.3). Catalysed by aldehyde dehydrogenase (NAD+): alkH (Aocu_03650).

Compounds on the reference map, across all species
Acetyl-CoA; 2-Oxoglutarate; Glycine; Succinate; L-Lysine; Thiamin diphosphate; Butanoyl-CoA; Acetoacetate; 2-Oxoadipate; Acetoacetyl-CoA; L-Pipecolate; 5-Aminopentanoate; N6-(L-1,3-Dicarboxypropyl)-L-lysine; (S)-2,3,4,5-Tetrahydropyridine-2-carboxylate; Carnitine; Glutarate; Glutaryl-CoA; D-Lysine; Crotonoyl-CoA; L-2-Aminoadipate; 5-Aminopentanamide; (R)-2-Hydroxyglutarate; (3S)-3,6-Diaminohexanoate; (S)-3-Hydroxybutanoyl-CoA; 4-Trimethylammoniobutanal; 4-Trimethylammoniobutanoate; (3S,5S)-3,5-Diaminohexanoate; Procollagen 5-hydroxy-L-lysine; (3S)-3-Hydroxy-N6,N6,N6-trimethyl-L-lysine; Cadaverine; Protein lysine; N6-Acetyl-L-lysine; 5-Acetamidopentanoate; (S)-2-Hydroxyglutarate; 6-Amino-2-oxohexanoate; 5-Oxopentanoate; 5-Phosphooxy-L-lysine; (S)-5-Amino-3-oxohexanoic acid; N6,N6,N6-Trimethyl-L-lysine; D-Lysopine; L-2-Aminoadipate 6-semialdehyde; Delta1-Piperideine-2-carboxylate; 5-(D-Galactosyloxy)-L-lysine-procollagen; (2R,5S)-2,5-Diaminohexanoate; L-3-Aminobutyryl-CoA; Protein N6-methyl-L-lysine; Protein N6,N6-dimethyl-L-lysine; Protein N6,N6,N6-trimethyl-L-lysine; 6-Acetamido-2-oxohexanoate; 2-Amino-5-oxohexanoate; [Dihydrolipoyllysine-residue succinyltransferase] S-glutaryldihydrolipoyllysine; 5-Aminopentanal; Enzyme N6-(lipoyl)lysine; Enzyme N6-(dihydrolipoyl)lysine; L-Hydroxylysine; 4-Carboxy-1-hydroxybutyryl-ThPP

This pathway is Lysine degradation - Acholeplasma oculi.
KEGG pathway aoc00310
Class: Metabolism > Amino acid metabolism

Related pathways
- Citrate cycle (TCA cycle); Lysine biosynthesis; Biotin metabolism
